Gamma-glutamyl cycle

Organism: Glycine soja
Source: Plant Reactome R-GSO-1119342

Inferred computationally, by protein orthology, from the curated rice pathway; names of forms and residue numbers follow that pathway's proteins.

Parent pathway: Cofactor biosyntheses

Steps (the source gives no order):

Step 1: 5-oxoprolinase (ATP-hydrolysing)
OPRO + H2O + ATP -> L-Glu + Pi + ADP
Compartment: cytosol
Enzyme or catalyst: LOC114421382, 5-oxoprolinase (ATP-hydrolyzing) activity (EC 3.5.2.9)
Where:
  OPRO = 5-oxo-L-prolinate
  L-Glu = L-glutamate(1-)

Step 2: glutathione synthetase
gGluCys + ATP + Gly -> GSH + Pi + ADP
Compartment: cytosol
Enzyme or catalyst: Homologues of glutathione synthetase (LOC_OS12G34380.1), glutathione synthase activity (EC 6.3.2.3)
Where:
  gGluCys = L-gamma-glutamyl-L-cysteinate(1-)
  Gly = glycine zwitterion
  GSH = glutathionate(1-)
  Homologues of glutathione synthetase (LOC_OS12G34380.1) = any of LOC114398903, LOC114399769, LOC114400144, LOC114407632

Participating genes (5): LOC114398903, LOC114399769, LOC114400144, LOC114407632, LOC114421382